CRISPR-Cas system in Halocella SP3-1

Genome GCF_003953885.1 (Clostridia); 7 of 46 orthologous groups present.

- Cas3, CRISPR-Cas type I system-associated endonuclease/helicase Cas3 (COG1203): D7D81_RS18270 (WP_125991440.1, 820 aa)
- Cas2, CRISPR/Cas system-associated endoribonuclease Cas2 (COG1343): D7D81_RS18260 (WP_125991438.1, 96 aa)
- Cas4, CRISPR/Cas system-associated exonuclease Cas4, RecB family (COG1468): D7D81_RS18255 (WP_125992371.1, 197 aa)
- Cas1, CRISPR-Cas system-associated integrase Cas1 (COG1518): D7D81_RS18265 (WP_125991439.1, 326 aa)
- Cas5, CRISPR/Cas system-associated protein Cas5, RAMP superfamily (COG1688): D7D81_RS18275 (WP_125991441.1, 239 aa)
- Cas7, CRISPR-Cas system type I effector complex subunit Cas7,  RAMP superfamily (COG3649): D7D81_RS18280 (WP_125991442.1, 304 aa)
- Cas8b1, CRISPR-Cas system type I-B effector complex large subunit Cas8b1 (COG5938): D7D81_RS18285 (WP_125991443.1, 621 aa)
Not found in this genome: Csm5 (COG1332), Cmr4 (COG1336), Csm3 (COG1337), Cas10 (COG1353), Cmr1 (COG1367), Csm2 (COG1421), Csx1 (COG1517), Csm4 (COG1567), Cas6 (COG1583), Cmr6 (COG1604), Cmr3 (COG1769), Cas7 (COG1857), Cas3 (COG2254), Cmr5 (COG3337), Csa3 (COG3415), Cas9 (COG3513), Csm6 (COG4006), Cas4 (COG4343), Cas6a (COG5551), Cas10d (COG5930), Cas12a (COG5931), Cas3f (COG5932), Cas5f (COG5933), Cas6e (COG5934), Cas6f (COG5935), Cas7f (COG5936), Cas8a4 (COG5937), Cas8b2 (COG5939), Cas8b3 (COG5940), Cas8c (COG5941), Cas8e (COG5942), Cas8f (COG5943), Cas8g1 (COG5944), Csb1gr7 (COG5945), Csb5gr5 (COG5946), Csc1gr5 (COG5947), Csc2gr7 (COG5948), Cse2gr11 (COG5949), Csx10gr5 (COG5950)
